Target: Ppfibp2
Organism: Rattus norvegicus (translated from human by orthology)
Identifier: A0A8I5ZVX1

Regulation collected from pathway and interaction resources:
A6HC66 regulates transcription of Ppfibp2 [HTRIdb; PMID 19828020]
Binding partners, no direction known: App [HINT, InnateDB; PMID 21244100, 21832049]; Crk [HINT, IntAct; PMID 26871637, 33961781, 19447967]; Dtnb [HPRD, SPIKE; PMID 16189514]; Ppfia1 [HPRD, SPIKE; PMID 9624153, 16713569]; Tsg101 [HPRD, SPIKE; PMID 16189514]